Pathway: Ribosome - Pseudoalteromonas nigrifaciens
KEGG pathway png03010
Organism: Pseudoalteromonas nigrifaciens (Prokaryotes > Bacteria > other Gammaproteobacteria > Pseudoalteromonas)
The steps and any description are KEGG's general ones. This genome's genes are matched to them by orthology.
Class: Genetic Information Processing > Translation

Genes:
rpsA (PNIG_a1892): small subunit ribosomal protein S1 [K02945]
rpsB (PNIG_a2697): small subunit ribosomal protein S2 [K02967]
rpsC (PNIG_a0168): small subunit ribosomal protein S3 [K02982]
rpsD (PNIG_a3562): small subunit ribosomal protein S4 [K02986]
rpsE (PNIG_a3569): small subunit ribosomal protein S5 [K02988]
rpsF (PNIG_a3120): small subunit ribosomal protein S6 [K02990]
rpsG (PNIG_a0261): small subunit ribosomal protein S7 [K02992]
rpsH (PNIG_a3572): small subunit ribosomal protein S8 [K02994]
rpsI (PNIG_a3231): small subunit ribosomal protein S9 [K02996]
rpsK (PNIG_a3563): small subunit ribosomal protein S11 [K02948]
rpsL (PNIG_a0260): small subunit ribosomal protein S12 [K02950]
rpsM (PNIG_a3564): small subunit ribosomal protein S13 [K02952]
rpsN (PNIG_a3573): small subunit ribosomal protein S14 [K02954]
rpsO (PNIG_a1209): small subunit ribosomal protein S15 [K02956]
rpsP (PNIG_a1139): small subunit ribosomal protein S16 [K02959]
rpsR (PNIG_a3118): small subunit ribosomal protein S18 [K02963]
rpsT (PNIG_a1103): small subunit ribosomal protein S20 [K02968]
rpsU (PNIG_a0404): small subunit ribosomal protein S21 [K02970]
rplA (PNIG_a0255): large subunit ribosomal protein L1 [K02863]
rplB (PNIG_a0166): large subunit ribosomal protein L2 [K02886]
rplC (PNIG_a0163): large subunit ribosomal protein L3 [K02906]
rplD (PNIG_a0164): large subunit ribosomal protein L4 [K02926]
rplE (PNIG_a3574): large subunit ribosomal protein L5 [K02931]
rplF (PNIG_a3571): large subunit ribosomal protein L6 [K02933]
rplL (PNIG_a0257): large subunit ribosomal protein L7/L12 [K02935]
rplI (PNIG_a3117): large subunit ribosomal protein L9 [K02939]
rplJ (PNIG_a0256): large subunit ribosomal protein L10 [K02864]
rplK (PNIG_a0254): large subunit ribosomal protein L11 [K02867]
rplM (PNIG_a3232): large subunit ribosomal protein L13 [K02871]
rplN (PNIG_a3576): large subunit ribosomal protein L14 [K02874]
rplO (PNIG_a3567): large subunit ribosomal protein L15 [K02876]
rplP (PNIG_a0169): large subunit ribosomal protein L16 [K02878]
rplQ (PNIG_a3560): large subunit ribosomal protein L17 [K02879]
rplR (PNIG_a3570): large subunit ribosomal protein L18 [K02881]
rplS (PNIG_a1142): large subunit ribosomal protein L19 [K02884]
rplT (PNIG_a1862): large subunit ribosomal protein L20 [K02887]
rplU (PNIG_a3393): large subunit ribosomal protein L21 [K02888]
rplV (PNIG_a0167): large subunit ribosomal protein L22 [K02890]
rplW (PNIG_a0165): large subunit ribosomal protein L23 [K02892]
rplX (PNIG_a3575): large subunit ribosomal protein L24 [K02895]
rplY (PNIG_a1271): large subunit ribosomal protein L25 [K02897]
rpmA (PNIG_a3392): large subunit ribosomal protein L27 [K02899]
rpmB (PNIG_a3356): large subunit ribosomal protein L28 [K02902]
rpmC (PNIG_a0170): large subunit ribosomal protein L29 [K02904]
rpmD (PNIG_a3568): large subunit ribosomal protein L30 [K02907]
rpmF (PNIG_a2430): large subunit ribosomal protein L32 [K02911]
rpmG (PNIG_a3355): large subunit ribosomal protein L33 [K02913]
rpmH (PNIG_a3816): large subunit ribosomal protein L34 [K02914]
rpmJ (PNIG_b0527): large subunit ribosomal protein L36 [K02919]
rpmJ (PNIG_a3565): large subunit ribosomal protein L36 [K02919]
PNIG_aR004: 16S ribosomal RNA [K01977]
PNIG_aR001: 16S ribosomal RNA [K01977]
PNIG_aR027: 23S ribosomal RNA [K01980]
PNIG_aR021: 23S ribosomal RNA [K01980]
PNIG_aR002: 23S ribosomal RNA [K01980]
